One subsystem of Paraburkholderia_fungorum_MAG_06__testmultiplegenomes_RAST_fbamodel_SEED_model (TheMEMOLab/SalmonMicrobialGenomeAtlas_SMGA), a genome-scale metabolic model of Paraburkholderia fungorum: 4 reactions and 3 genes.
The model file names no subsystems; reactions are grouped by the subsystem or pathway that their identifiers have in BiGG, VMH, KEGG or MetaCyc, so a group may be only a fragment of its pathway.

reaction | equation | compartment | EC | gene rule | PMID
D-Fructose 1-phosphate D-glyceraldehyde-3-phosphate-lyase | D-fructose-1-phosphate ⇌ Glycerone-phosphate + D-Glyceraldehyde | cytosol_0 | 4.1.2.13 | Paraburkholderia_fungorum_MAG_06__testmultiplegenomes.RAST.CDS.1492 | -
GTP:alpha-D-mannose-1-phosphate guanylyltransferase | GTP + D-Mannose1-phosphate → PPi + GDP-mannose | cytosol_0 | 2.7.7.13 | Paraburkholderia_fungorum_MAG_06__testmultiplegenomes.RAST.CDS.1959 | -
D mannose aldose ketose isomerase | D-Mannose ⇌ D-Fructose | cytosol_0 | 5.3.1.7 | Paraburkholderia_fungorum_MAG_06__testmultiplegenomes.RAST.CDS.507 | -
GDP:D-mannose-1-phosphate guanylyltransferase | GDP + D-Mannose1-phosphate → Phosphate + GDP-mannose | cytosol_0 | 2.7.7.22 | Paraburkholderia_fungorum_MAG_06__testmultiplegenomes.RAST.CDS.1959 | -

Genes: Paraburkholderia_fungorum_MAG_06__testmultiplegenomes.RAST.CDS.1492, Paraburkholderia_fungorum_MAG_06__testmultiplegenomes.RAST.CDS.1959, Paraburkholderia_fungorum_MAG_06__testmultiplegenomes.RAST.CDS.507

Subsystem: Fructose and mannose metabolism